Arginine and proline metabolism - Spirosoma foliorum
KEGG pathway sfol00330
Organism: Spirosoma foliorum (Prokaryotes > Bacteria > Bacteroidota > Spirosoma)
Genes are placed on KEGG's reference pathway by orthology. The organism may not use every step.
Class: Metabolism > Amino acid metabolism

Proline metabolism (module M00972, complete in this genome):
Step 1: L-Ornithine <=> L-Glutamate 5-semialdehyde. L-Ornithine + 2-Oxoglutarate <=> L-Glutamate 5-semialdehyde + L-Glutamate (R00667, EC 2.6.1.13). Catalysed by ornithine--oxo-acid transaminase: rocD (H3H32_25695).
Step 2: L-Glutamate 5-semialdehyde <=> (S)-1-Pyrroline-5-carboxylate. L-Glutamate 5-semialdehyde <=> (S)-1-Pyrroline-5-carboxylate + H2O (R03314). Non-enzymatic.
Step 3: (S)-1-Pyrroline-5-carboxylate <=> L-Proline. L-Proline + NAD+ <=> (S)-1-Pyrroline-5-carboxylate + NADH + H+ (R01248, EC 1.5.1.2). Catalysed by pyrroline-5-carboxylate reductase: H3H32_33780. Alternatively: L-Proline + NADP+ <=> (S)-1-Pyrroline-5-carboxylate + NADPH + H+ (R01251, EC 1.5.1.2). Catalysed by pyrroline-5-carboxylate reductase: H3H32_33780.
Step 4: L-Proline => (S)-1-Pyrroline-5-carboxylate. L-Proline + Quinone <=> (S)-1-Pyrroline-5-carboxylate + Hydroquinone (R01253, EC 1.5.5.2). Catalysed by proline dehydrogenase: H3H32_32385.

Proline biosynthesis, glutamate => proline (module M00015, complete in this genome):
Step 1: L-Glutamate => L-Glutamyl 5-phosphate. ATP + L-Glutamate <=> ADP + L-Glutamyl 5-phosphate (R00239, EC 2.7.2.11). Catalysed by glutamate 5-kinase: proB (H3H32_20985).
Step 2: L-Glutamyl 5-phosphate => L-Glutamate 5-semialdehyde. L-Glutamate 5-semialdehyde + Orthophosphate + NADP+ <=> L-Glutamyl 5-phosphate + NADPH + H+ (R03313, EC 1.2.1.41). Catalysed by glutamate-5-semialdehyde dehydrogenase: H3H32_20990.
Step 3: L-Glutamate 5-semialdehyde <=> (S)-1-Pyrroline-5-carboxylate. L-Glutamate 5-semialdehyde <=> (S)-1-Pyrroline-5-carboxylate + H2O (R03314). Non-enzymatic.
Step 4: (S)-1-Pyrroline-5-carboxylate <=> L-Proline. Reaction R01251 (H3H32_33780), as in step 3 of module M00972.

Polyamine biosynthesis, arginine => agmatine => putrescine => spermidine (module M00133, partly present):
Step 1: L-Arginine => Agmatine. L-Arginine <=> Agmatine + CO2 (R00566, EC 4.1.1.19). Catalysed by arginine decarboxylase: H3H32_30230.
Step 2: Agmatine => Putrescine. Reaction R01157. No gene is listed for this step.
Step 3: New starting compound: S-Adenosyl-L-methionine => S-Adenosylmethioninamine. S-Adenosyl-L-methionine + H+ <=> S-Adenosylmethioninamine + CO2 (R00178, EC 4.1.1.50). Catalysed by S-adenosylmethionine decarboxylase: H3H32_16580.
Step 4: S-Adenosylmethioninamine + Putrescine => Spermidine. Reaction R01920. No gene is listed for this step.

GABA biosynthesis, eukaryotes, putrescine => GABA (module M00135, partly present):
Step 1: Putrescine => N-Acetylputrescine. Reaction R01156. No gene is listed for this step.
Step 2: N-Acetylputrescine => N4-Acetylaminobutanal. N-Acetylputrescine + H2O + Oxygen <=> N4-Acetylaminobutanal + Ammonia + Hydrogen peroxide (R04025, EC 1.4.3.4). Catalysed by monoamine oxidase: H3H32_27990, H3H32_29955.
Step 3: N4-Acetylaminobutanal => 4-Acetamidobutanoate. N4-Acetylaminobutanal + NAD+ + H2O <=> 4-Acetamidobutanoate + NADH + H+ (R05050, EC 1.2.1.3). Catalysed by aldehyde dehydrogenase (NAD+): H3H32_09595.
Step 4: 4-Acetamidobutanoate => 4-Aminobutanoate. Reaction R01987. No gene is listed for this step.

Further reactions:
- L-Glutamate 5-semialdehyde => L-Glutamate. L-Glutamate 5-semialdehyde + NADP+ + H2O <=> L-Glutamate + NADPH + H+ (R13148, EC 1.2.1.88). Catalysed by 1-pyrroline-5-carboxylate dehydrogenase: pruA (H3H32_30190).
- 4-Guanidinobutanamide => 4-Guanidinobutanoate. 4-Guanidinobutanamide + H2O <=> 4-Guanidinobutanoate + Ammonia (R03180, EC 3.5.1.4). Catalysed by amidase: H3H32_12900, H3H32_21895.
- Agmatine => N-Carbamoylputrescine. Agmatine + H2O <=> N-Carbamoylputrescine + Ammonia (R01416, EC 3.5.3.12). Catalysed by agmatine deiminase: H3H32_18550.
- 4-Aminobutyraldehyde => 4-Aminobutanoate. 4-Aminobutyraldehyde + NADP+ + H2O <=> 4-Aminobutanoate + NADPH + H+ (R01986, EC 1.2.1.3). Catalysed by aldehyde dehydrogenase (NAD+): H3H32_09595.
- 4-Aminobutyraldehyde => 4-Aminobutanoate. 4-Aminobutyraldehyde + NAD+ + H2O <=> 4-Aminobutanoate + NADH + H+ (R02549, EC 1.2.1.3). Catalysed by aldehyde dehydrogenase (NAD+): H3H32_09595.
- Agmatine => N1-[(S)-3-amino-3-carboxypropyl]agmatine. N1-[(S)-3-amino-3-carboxypropyl]agmatine + NADP+ + H2O <=> Agmatine + L-Aspartate 4-semialdehyde + NADPH + H+ (R13291, EC 1.5.1.55). Catalysed by carboxyaminopropylagmatine dehydrogenase: H3H32_23445.
- N1-[(S)-3-amino-3-carboxypropyl]agmatine => N1-(3-Aminopropyl)agmatine. N1-[(S)-3-amino-3-carboxypropyl]agmatine <=> N1-(3-Aminopropyl)agmatine + CO2 (R13284, EC 4.1.1.127). Catalysed by carboxyaminopropylagmatine decarboxylase: nspC (H3H32_23425).
- Creatinine <=> Creatine. Creatinine + H2O <=> Creatine (R01884, EC 3.5.2.10). Catalysed by creatinine amidohydrolase: H3H32_14555.
- Creatinine => N-Methylhydantoin. Creatinine + H2O <=> N-Methylhydantoin + Ammonia (R02922, EC 3.5.4.21). Catalysed by cytosine/creatinine deaminase: H3H32_32440.
- L-Glutamate 5-semialdehyde => L-Glutamate. L-Glutamate 5-semialdehyde + NAD+ + H2O <=> L-Glutamate + NADH + H+ (R00245, EC 1.2.1.88). Catalysed by 1-pyrroline-5-carboxylate dehydrogenase: pruA.
- (S)-1-Pyrroline-5-carboxylate => L-Glutamate. (S)-1-Pyrroline-5-carboxylate + NAD+ + 2 H2O <=> L-Glutamate + NADH + H+ (R00707, EC 1.2.1.88). Catalysed by 1-pyrroline-5-carboxylate dehydrogenase: pruA.
- L-1-Pyrroline-3-hydroxy-5-carboxylate => Hydroxyproline. Hydroxyproline + NAD+ <=> L-1-Pyrroline-3-hydroxy-5-carboxylate + NADH + H+ (R03291, EC 1.5.1.2). Catalysed by pyrroline-5-carboxylate reductase: H3H32_33780.
- L-1-Pyrroline-3-hydroxy-5-carboxylate => Hydroxyproline. Hydroxyproline + NADP+ <=> L-1-Pyrroline-3-hydroxy-5-carboxylate + NADPH + H+ (R03293, EC 1.5.1.2). Catalysed by pyrroline-5-carboxylate reductase: H3H32_33780.
- L-4-Hydroxyglutamate semialdehyde => L-erythro-4-Hydroxyglutamate. L-erythro-4-Hydroxyglutamate + NADH + H+ <=> L-4-Hydroxyglutamate semialdehyde + NAD+ + H2O (R05051, EC 1.2.1.88). Catalysed by 1-pyrroline-5-carboxylate dehydrogenase: pruA.
- L-erythro-4-Hydroxyglutamate => (4R)-4-Hydroxy-2-oxoglutarate. L-erythro-4-Hydroxyglutamate + 2-Oxoglutarate <=> (4R)-4-Hydroxy-2-oxoglutarate + L-Glutamate (R05052, EC 2.6.1.1). Catalysed by aspartate aminotransferase: H3H32_00045, H3H32_36885.
- L-erythro-4-Hydroxyglutamate => (4R)-4-Hydroxy-2-oxoglutarate. D-Aspartate + (4R)-4-Hydroxy-2-oxoglutarate <=> Oxaloacetate + L-erythro-4-Hydroxyglutamate (R05053, EC 2.6.1.21). Catalysed by D-alanine transaminase: H3H32_30425.
- L-1-Pyrroline-3-hydroxy-5-carboxylate => L-erythro-4-Hydroxyglutamate. L-1-Pyrroline-3-hydroxy-5-carboxylate + NAD+ + 2 H2O <=> L-erythro-4-Hydroxyglutamate + NADH + H+ (R04444, EC 1.2.1.88). Catalysed by 1-pyrroline-5-carboxylate dehydrogenase: pruA.
- L-1-Pyrroline-3-hydroxy-5-carboxylate => L-erythro-4-Hydroxyglutamate. L-1-Pyrroline-3-hydroxy-5-carboxylate + NADP+ + 2 H2O <=> L-erythro-4-Hydroxyglutamate + NADPH + H+ (R04445, EC 1.2.1.88). Catalysed by 1-pyrroline-5-carboxylate dehydrogenase: pruA.

Modules complete in this genome:
- Proline biosynthesis, glutamate => proline (M00015)
- Proline degradation, proline => glutamate (M00970)
- Proline metabolism (M00972)
